Pentose phosphate pathway in Mesobacillus campisalis

Class: Carbohydrate degradation. Proteins placed by automatic annotation (unreviewed entries).

Sub-pathway: D-ribose 5-phosphate from D-ribulose 5-phosphate (non-oxidative stage)
Step 1 of 1: ribose-5-phosphate isomerase (EC 5.3.1.6). Genes: rpiA (WQ57_10050, A0A0M2SU94), rpiA (WQ57_06210, A0A0M2T1B3)
  aldehydo-D-ribose 5-phosphate = D-ribulose 5-phosphate [RHEA:14657]

Sub-pathway: D-glyceraldehyde 3-phosphate and beta-D-fructose 6-phosphate from D-ribose 5-phosphate and D-xylulose 5-phosphate (non-oxidative stage)
Step 2 of 3: transaldolase (EC 2.2.1.2). Genes: tal (WQ57_21005, A0A0M2SPG5), tal (WQ57_10030, A0A0M2SZW9)
  D-sedoheptulose 7-phosphate + D-glyceraldehyde 3-phosphate = D-erythrose 4-phosphate + beta-D-fructose 6-phosphate [RHEA:17053]

Sub-pathway: D-ribulose 5-phosphate from D-glucose 6-phosphate (oxidative stage)
Step 1 of 3: glucose-6-phosphate dehydrogenase (NADP(+)) (EC 1.1.1.49); glucose-6-phosphate dehydrogenase [NAD(P)(+)] (EC 1.1.1.363). Genes: zwf (WQ57_25465, A0A0M2SI91), zwf (WQ57_10045, A0A0M2SVF0), zwf (WQ57_10350, A0A0M2SZ29)
  D-glucose 6-phosphate + NADP(+) = 6-phospho-D-glucono-1,5-lactone + NADPH + H(+) [RHEA:15841]
Step 3 of 3: phosphogluconate dehydrogenase (NADP(+)-dependent, decarboxylating) (EC 1.1.1.44). Genes: WQ57_25460 (A0A0M2SKY6), WQ57_13785 (A0A0M2SX12)
  6-phospho-D-gluconate + NADP(+) = D-ribulose 5-phosphate + CO2 + NADPH [RHEA:10116]
